FMN biosynthesis in Peptoclostridium litorale DSM 5388

Class: Cofactor biosynthesis. Proteins placed by automatic annotation (unreviewed entries).

Sub-pathway: FMN from riboflavin (ATP route)
Step 1 of 1: riboflavin kinase (EC 2.7.1.26); FAD synthase (EC 2.7.7.2). Genes: ribF (CLIT_11c02400, A0A069RDV7)
  riboflavin + ATP = FMN + ADP + H(+) [RHEA:14357]
  FMN + ATP + H(+) = FAD + diphosphate [RHEA:17237]
